Galactose metabolism in Putridiphycobacter roseus

Class: Carbohydrate metabolism. Proteins placed by automatic annotation (unreviewed entries).

Member: UDP-glucose 4-epimerase (EC 5.1.3.2). Genes: galE (DNU06_03250, A0A2W1N5J5)
  UDP-alpha-D-glucose = UDP-alpha-D-galactose [RHEA:22168]
